sulfite oxidation IV

Organism: Trifolium pratense
Source: RedcloverCyc enzyme list, placed on PMN pathways by enzyme name (computationally predicted pathway/genome database)

Identifier: PWY-5326
Pathway class: Sulfite Oxidation
Evidence in the reference record: computational

Summary (from the reference record of this pathway):
General background: Sulfite is generated endogenously by the metabolism of sulfur-containing amino acids such as methionine and cysteine. In addition, sulfite is formed from sulfur dioxide, an environmental pollutant, and is provided exogenously, either as a constituent of certain fruits, or as a preservative in dried fruits, vegetables and wine [PMID 8586770] [PMID 16407262]. Sulfite in excess will cause damage to the organism, by breaking disulfide bridges (sulfitolysis), forming metabolic inhibitors such as hydroxysulfonates and interfere with the availability of essential cations required for nutrition. About the pathway: Sulfite oxidation is different in plants and animals. In vertebrates the role of sulfite oxidation lays in the detoxification of sulfite derived from the decomposition of sulfur-containing amino acids. Plants assimilate sulfur by reducing sulfate via sulfite to sulfide to form cysteine. One major point is the different location of sulfite oxidase (SO). The enzyme is found in vertebrates in the mitochondria whereas the plant SO has been localized to the peroxisome [PMID 15653809]. Sulfite oxidation constitutes a converse pathway to sulfate assimilation which has been found in chloroplasts. Therefore, peroxisomal sulfite detoxification solves the problem of having two counteracting pathways in the same cell compartment [PMID 16307306]. In contrast to its animal counterpart SO lacks the heme domain, hence being the only known Mo enzyme that possesses no other redox-active centers [PMID 11598126]. It has been demonstrated that the reaction catalyzed by sulfite oxidase involves the conversion of molecular oxygen into hydrogen peroxide [PMID 16407262]. While sulfite produced during the process of sulfate assimilation is fast converted into sulfide, SO has been discussed to serve as 'safety valve' to detoxify increased levels of sulfite [PMID 16307306] which would be harmful to plants. Under such conditions (high sulfite concentration) the catalase in the peroxisomes is inhibited and excess hydrogen peroxide adds sulfite oxidizing capacities in a non-enzymatically way, hence both enzymatic and non-enzymatic steps are involved in the sulfite oxidation in plants [PMID 16407262].

Steps:
1. sulfite + dioxygen + H2O => hydrogen peroxide + sulfate (EC 1.8.3.1; SULFITE-OXIDASE-RXN)
   enzyme: sulfite oxidase, encoded by TP57577_TGAC_V2_GENE38353, TP57577_TGAC_V2_GENE16204, TP57577_TGAC_V2_GENE11255

Genes (3): TP57577_TGAC_V2_GENE38353, TP57577_TGAC_V2_GENE16204, TP57577_TGAC_V2_GENE11255
